A KEGG organism pathway
Organism: Defluviicoccus sp. SSA4 (Prokaryotes > Bacteria > Alphaproteobacteria > Defluviicoccus)
The steps and any description are KEGG's general ones. This genome's genes are matched to them by orthology.

## Reactions
- L-Methionine => S-Adenosyl-L-methionine. Orthophosphate + Diphosphate + S-Adenosyl-L-methionine <=> ATP + L-Methionine + H2O (R00177, EC 2.5.1.6). Catalysed by S-adenosylmethionine synthetase: HWD60_04575.
- cis-beta-D-Glucosyl-2-hydroxycinnamate => cis-2-Hydroxycinnamate. cis-beta-D-Glucosyl-2-hydroxycinnamate + H2O <=> cis-2-Hydroxycinnamate + D-Glucose (R04998, EC 3.2.1.21). Catalysed by beta-glucosidase: HWD60_12320.
- 3-Dehydroshikimate => 3,5-Dehydroshikimate. 3-Dehydroshikimate + NADP+ <=> 3,5-Dehydroshikimate + NADPH + H+ (R12885, EC 1.1.1.25). Catalysed by shikimate dehydrogenase: HWD60_07775, HWD60_17915.

This pathway is Biosynthesis of various plant secondary metabolites - Defluviicoccus sp. SSA4.
KEGG pathway dex00999
Class: Metabolism > Biosynthesis of other secondary metabolites
